MapMan bin: Secondary metabolism > phenolics > flavonoid biosynthesis > aurones
Species: Helianthus annuus
Database: MapMan bin assignment (PLAZA 5.0)
Identifier: 9.2.2.8
Parent bin: Secondary metabolism > phenolics > flavonoid biosynthesis
Child terms with annotated genes: Secondary metabolism > phenolics > flavonoid biosynthesis > aurones > aureusidin synthase (12)

Secondary metabolism > phenolics > flavonoid biosynthesis > aurones > aureusidin synthase (12):
HanXRQChr09g0257541, HanXRQChr10g0306901, HanXRQChr11g0330211, HanXRQChr11g0330251, HanXRQChr11g0339341, HanXRQChr11g0339371, HanXRQChr11g0339391, HanXRQChr11g0339421, HanXRQChr15g0492041, HanXRQChr15g0492231, HanXRQChr16g0518251, HanXRQChr17g0556011
